754.3 (emmamglass/PATHGENN): Glucosinolate biosynthesis
Organism: Pasteurella dagmatis
6 reactions and 1 gene.
The model file names no subsystems; reactions are grouped by the subsystem or pathway that their identifiers have in BiGG, VMH, KEGG or MetaCyc, so a group may be only a fragment of its pathway.

reaction | equation | compartment | EC | gene rule | PMID
rxn13975_c: 2-(2'-methylthio)ethylmalate hydroxymutase | 2-(2'-Methylthio)ethylmalate ⇌ 3-(2'-Methylthio)ethylmalate | cytosol | 5.4.4.- | pdag:4362423_00118 | -
rxn14156_c: 2-(3'-methylthio)heptylmalate hydroxymutase | 2-(7'-Methylthio)heptylmalate ⇌ 3-(7'-Methylthio)heptylmalate | cytosol | 5.4.4.- | pdag:4362423_00118 | -
rxn14059_c: 2-(3'-methylthio)butylmalate hydroxymutase | 2-(4'-Methylthio)butylmalate ⇌ 3-(4'-Methylthio)butylmalate | cytosol | 5.4.4.- | pdag:4362423_00118 | -
rxn14278_c: 2-(3'-methylthio)pentylmalate hydroxymutase | 2-(5'-Methylthio)pentylmalate ⇌ 3-(5'-Methylthio)pentylmalate | cytosol | 5.4.4.- | pdag:4362423_00118 | -
rxn13995_c: 2-(3'-methylthio)hexylmalate hydroxymutase | 2-(6'-Methylthio)hexylmalate ⇌ 3-(6'-Methylthio)hexylmalate | cytosol | 5.4.4.- | pdag:4362423_00118 | -
rxn14248_c: 2-(3'-methylthio)propylmalate hydroxymutase | 2-(3'-Methylthio)propylmalate ⇌ 3-(3'-Methylthio)propylmalate | cytosol | 5.4.4.- | pdag:4362423_00118 | -